Mureine biosynthesis in Adlercreutzia equolifaciens DSM 19450

Genome GCF_000478885.1 (Actinomycetota); 11 of 11 orthologous groups present.

- MurA, UDP-N-acetylglucosamine enolpyruvyl transferase (COG0766; EC 2.5.1.7): AEQU_RS06715 (WP_022740177.1, 426 aa)
  phosphoenolpyruvate + UDP-N-acetyl-alpha-D-glucosamine = UDP-N-acetyl-3-O-(1-carboxyvinyl)-alpha-D-glucosamine + phosphate
- MurB, UDP-N-acetylmuramate dehydrogenase (COG0812; 1.3.1.98): AEQU_RS07245 (WP_022740278.1, 384 aa), AEQU_RS10195 (WP_022741151.1, 306 aa)
  UDP-N-acetyl-alpha-D-muramate + NADP(+) = UDP-N-acetyl-3-O-(1-carboxyvinyl)-alpha-D-glucosamine + NADPH + H(+)
- MurC, UDP-N-acetylmuramate-alanine ligase (COG0773; EC 6.3.2.8): AEQU_RS07250 (WP_022740279.1, 462 aa)
  UDP-N-acetyl-alpha-D-muramate + L-alanine + ATP = UDP-N-acetyl-alpha-D-muramoyl-L-alanine + ADP + phosphate + H(+)
- MurD, UDP-N-acetylmuramoylalanine-D-glutamate ligase (COG0771; EC 6.3.2.9): AEQU_RS07265 (WP_041715246.1, 488 aa)
  UDP-N-acetyl-alpha-D-muramoyl-L-alanine + D-glutamate + ATP = UDP-N-acetyl-alpha-D-muramoyl-L-alanyl-D-glutamate + ADP + phosphate + H(+)
- MurE, UDP-N-acetylmuramyl tripeptide synthase (COG0769; EC 6.3.2.13): AEQU_RS07280 (WP_022740285.1, 496 aa), AEQU_RS10395 (WP_022741248.1, 741 aa)
  UDP-N-acetyl-alpha-D-muramoyl-L-alanyl-D-glutamate + meso-2,6-diaminopimelate + ATP = UDP-N-acetyl-alpha-D-muramoyl-L-alanyl-gamma-D-glutamyl-meso-2,6-diaminopimelate + ADP + phosphate + H(+)
- MurF, UDP-N-acetylmuramyl pentapeptide synthase (COG0770; EC 6.3.2.10): AEQU_RS07275 (WP_022740284.1, 500 aa)
  UDP-N-acetyl-alpha-D-muramoyl-L-alanyl-gamma-D-glutamyl-L-lysine + D-alanyl-D-alanine + ATP = UDP-N-acetyl-alpha-D-muramoyl-L-alanyl-gamma-D-glutamyl-L-lysyl-D-alanyl-D-alanine + ADP + phosphate + H(+)
- Rfe, UDP-N-acetylmuramyl pentapeptide phosphotransferase/UDP-N-acetylglucosamine-1-phosphate transferase (COG0472; EC 2.7.8.13): AEQU_RS03280 (WP_084280391.1, 380 aa), AEQU_RS07270 (WP_022740283.1, 348 aa)
  UDP-N-acetyl-alpha-D-muramoyl-L-alanyl-gamma-D-glutamyl-L-lysyl-D-alanyl-D-alanine + di-trans,octa-cis-undecaprenyl phosphate = Mur2Ac(oyl-L-Ala-gamma-D-Glu-L-Lys-D-Ala-D-Ala)-di-trans,octa-cis-undecaprenyl diphosphate + UMP
- MurG, UDP-N-acetylglucosamine:LPS N-acetylglucosamine transferase (COG0707; EC 2.4.1.227): AEQU_RS04400 (WP_022739726.1, 480 aa), AEQU_RS07255 (WP_022740280.1, 366 aa)
  Mur2Ac(oyl-L-Ala-gamma-D-Glu-L-Lys-D-Ala-D-Ala)-di-trans,octa-cis-undecaprenyl diphosphate + UDP-N-acetyl-alpha-D-glucosamine = beta-D-GlcNAc-(1->4)-Mur2Ac(oyl-L-Ala-gamma-D-Glu-L-Lys-D-Ala-D-Ala)-di-trans,octa-cis-undecaprenyl diphosphate + UDP + H(+)
- MurI, Glutamate racemase (COG0796; EC 5.1.1.3): AEQU_RS06845 (WP_022740204.1, 291 aa)
  L-glutamate = D-glutamate
- DdlA, D-alanine-D-alanine ligase (COG1181; EC 6.3.2.4): AEQU_RS00045 (WP_022738009.1, 316 aa), AEQU_RS10115 (WP_022741099.1, 333 aa)
  2 D-alanine + ATP = D-alanyl-D-alanine + ADP + phosphate + H(+)
- Alr, Alanine racemase (COG0787; EC 5.1.1.1): AEQU_RS07895 (WP_022740399.1, 492 aa)
  L-alanine = D-alanine
